Organism: Brachyspira suanatina. Proteins placed by automatic annotation (unreviewed entries).

Sub-pathway: AMP from IMP
Step 1 of 2: adenylosuccinate synthase (EC 6.3.4.4). Genes: purA (BRSU_2662, A0A0G4KBA0)
  IMP + L-aspartate + GTP = N(6)-(1,2-dicarboxyethyl)-AMP + GDP + phosphate + 2 H(+) [RHEA:15753]
Step 2 of 2: adenylosuccinate lyase (EC 4.3.2.2). Genes: purB (BRSU_1232, A0A0G4K796)
  (2S)-2-[5-amino-1-(5-phospho-beta-D-ribosyl)imidazole-4-carboxamido]succinate = 5-amino-1-(5-phospho-beta-D-ribosyl)imidazole-4-carboxamide + fumarate [RHEA:23920]
  N(6)-(1,2-dicarboxyethyl)-AMP = fumarate + AMP [RHEA:16853]

Pathway: AMP biosynthesis via de novo pathway (purine metabolism) in Brachyspira suanatina.
